UDP-alpha-D-glucuronate biosynthesis in Alistipes indistinctus YIT 12060

Class: Nucleotide-sugar biosynthesis. Proteins placed by automatic annotation (unreviewed entries).

Sub-pathway: UDP-alpha-D-glucuronate from UDP-alpha-D-glucose
Step 1 of 1: UDP-glucose 6-dehydrogenase (EC 1.1.1.22). Genes: HMPREF9450_00015 (G5H505), HMPREF9450_00776 (G5H7X3)
  UDP-alpha-D-glucose + 2 NAD(+) + H2O = UDP-alpha-D-glucuronate + 2 NADH + 3 H(+) [RHEA:23596]
